# Coenzyme metabolism > prenylquinone biosynthesis > ubiquinone biosynthesis > C-methyltransferase (COQ5)

Organism: Punica granatum
Source: MapMan bin assignment (PLAZA 5.0)

Genes assigned to this bin (1):
- PGR142G4249

Identifier: 7.8.3.3
Parent bin: Coenzyme metabolism > prenylquinone biosynthesis > ubiquinone biosynthesis
